One subsystem of EMBL GEMs Nakamurella panacisegetis P4 7 KCTC 19426 CECT 7604, a genome-scale metabolic model of Nakamurella panacisegetis P4 7 KCTC 19426 CECT 7604: 8 reactions and 12 genes.
The model file names no subsystems; reactions are grouped by the subsystem or pathway that their identifiers have in BiGG, VMH, KEGG or MetaCyc, so a group may be only a fragment of its pathway.

- Mycothiol (reduced) + Bimane => 2 H+ + Bimane conjugated mycothiol (mtb) in the cytosol. BMNMSHS, no gene assigned.
- ATP + L-Cysteine + 1D-myo-inositol 2-deoxy-D-glucopyranoside => AMP + 2 H+ + Diphosphate + Cys-1D-myo-inositol 2-deoxy-D-glucopyranoside in the cytosol. Cys-1D-myo-inositol 2-deoxy-D-glucopyranoside synthase, encoded by WP_090479095.1.
- 2 H+ [cytosol] + Menaquinol 8 [cytosol] + 0.5 O2 [cytosol] => H2O [cytosol] + Menaquinone 8 [cytosol] + 2 H+ [extracellular space]. CYTBD2, encoded by WP_090477233.1 and WP_090477235.1 and WP_090477237.1 and WP_090477239.1.
- Formyl-CoA + H2O => CoA + Formate + H+ in the cytosol. Formyl coa hydrolase (EC 3.1.2.10), encoded by WP_090482583.1.
- NADP+ + 2 Mycothiol (reduced) <=> H+ + NADPH + Mycothiol (oxidized - dimer) in the cytosol. MYCTR, encoded by WP_090479899.1.
- Oxidized glutathione + 2 Mycothiol (reduced) <=> 2 Reduced glutathione + Mycothiol (oxidized - dimer) in the cytosol. MYCTR2, encoded by WP_090479899.1.
- Hydrogen peroxide + Methanol => Formaldehyde + 2 H2O in the cytosol. Peroxidase (multiple substrates) (EC 1.11.1.7), encoded by WP_090475639.1.
- Formaldehyde + H2O + NAD+ => Formate + 2 H+ + NADH in the cytosol. Aldehyde dehydrogenase  formaldehyde  NAD (EC 1.2.1.46), encoded by WP_090475423.1 or WP_090476602.1 or WP_090476617.1 or WP_090478250.1.

Genes: WP_090475423.1, WP_090476602.1, WP_090476617.1, WP_090478250.1, WP_090479095.1, WP_090477233.1, WP_090477235.1, WP_090477237.1, WP_090477239.1, WP_090482583.1, WP_090479899.1, WP_090475639.1

Subsystem: Redox Metabolism